A KEGG organism pathway
Organism: Dyella kyungheensis (Prokaryotes > Bacteria > other Gammaproteobacteria > Dyella)
The steps and any description are KEGG's general ones. This genome's genes are matched to them by orthology.
Only part of this genome's gene assignments is listed here.

## Reactions
* Glycine => L-Serine. 5,10-Methylenetetrahydrofolate + Glycine + H2O <=> Tetrahydrofolate + L-Serine (R00945, EC 2.1.2.1). Catalysed by glycine hydroxymethyltransferase: glyA (ACN9MB_04730).
* 2-Phospho-D-glycerate <=> Phosphoenolpyruvate. 2-Phospho-D-glycerate <=> Phosphoenolpyruvate + H2O (R00658, EC 4.2.1.11). Catalysed by enolase 1/2/3: eno (ACN9MB_08815).
* Phosphoenolpyruvate => Oxaloacetate. Orthophosphate + Oxaloacetate <=> H2O + Phosphoenolpyruvate + CO2 (R00345, EC 4.1.1.31). Catalysed by phosphoenolpyruvate carboxylase: ppc (ACN9MB_18930).
* Oxaloacetate => (S)-Malate. (S)-Malate + NAD+ <=> Oxaloacetate + NADH + H+ (R00342, EC 1.1.1.37). Catalysed by malate dehydrogenase: ACN9MB_14315.
* Acetate <=> Acetyl-CoA. ATP + Acetate + CoA <=> AMP + Diphosphate + Acetyl-CoA (R00235, EC 6.2.1.1). Catalysed by acetyl-CoA synthetase: acs (ACN9MB_00070).
* (2R)-3-Sulfolactate => 3-Sulfopyruvate. (2R)-3-Sulfolactate + NAD+ <=> 3-Sulfopyruvate + NADH + H+ (R07136, EC 1.1.1.37). Catalysed by malate dehydrogenase: ACN9MB_14315.
* Glycerone phosphate <=> D-Fructose 1,6-bisphosphate. D-Fructose 1,6-bisphosphate <=> Glycerone phosphate + D-Glyceraldehyde 3-phosphate (R01068, EC 4.1.2.13). Catalysed by fructose-bisphosphate aldolase, class I: ACN9MB_04055.
* D-Fructose 1,6-bisphosphate => D-Fructose 6-phosphate. D-Fructose 1,6-bisphosphate + H2O <=> D-Fructose 6-phosphate + Orthophosphate (R00762, EC 3.1.3.11). Catalysed by fructose-1,6-bisphosphatase I: ACN9MB_00125.
* 3-Phosphonooxypyruvate => O-Phospho-L-serine. O-Phospho-L-serine + 2-Oxoglutarate <=> 3-Phosphonooxypyruvate + L-Glutamate (R04173, EC 2.6.1.52). Catalysed by phosphoserine aminotransferase: serC (ACN9MB_11920).
* L-Serine => 5,10-Methylenetetrahydromethanopterin. L-Serine + 5,6,7,8-Tetrahydromethanopterin <=> 5,10-Methylenetetrahydromethanopterin + Glycine + H2O (R09099, EC 2.1.2.1). Catalysed by glycine hydroxymethyltransferase: glyA.
* 2-Phospho-D-glycerate <=> 3-Phospho-D-glycerate (R01518, EC 5.4.2.11). Catalysed by 2,3-bisphosphoglycerate-dependent phosphoglycerate mutase: gpmA (ACN9MB_21450).
* Formate => CO2. Formate + NAD+ <=> H+ + CO2 + NADH (R00519, EC 1.17.1.9). Catalysed by formate dehydrogenase major subunit: fdnG (ACN9MB_06930), fdhF (ACN9MB_14090); formate dehydrogenase iron-sulfur subunit: fdxH (ACN9MB_06935).
* Pyruvate => Phosphoenolpyruvate. ATP + Pyruvate + H2O <=> AMP + Phosphoenolpyruvate + Orthophosphate (R00199, EC 2.7.9.2). Catalysed by pyruvate, water dikinase: ppsA (ACN9MB_09505).
* S-Formylglutathione => Formate. S-Formylglutathione + H2O <=> Formate + Glutathione (R00527, EC 3.1.2.12). Catalysed by S-formylglutathione hydrolase: fghA (ACN9MB_06240).
* Dimethylamine => Methylamine. Dimethylamine + H2O + Electron-transferring flavoprotein <=> Methylamine + Formaldehyde + Reduced electron-transferring flavoprotein (R01588, EC 1.5.8.1). Catalysed by dimethylamine/trimethylamine dehydrogenase: ACN9MB_01420.
* Trimethylamine => Dimethylamine. Trimethylamine + H2O + Electron-transferring flavoprotein <=> Dimethylamine + Formaldehyde + Reduced electron-transferring flavoprotein (R02511, EC 1.5.8.2). Catalysed by dimethylamine/trimethylamine dehydrogenase: ACN9MB_01420.

Name of this pathway: Methane metabolism - Dyella kyungheensis
KEGG pathway dky00680
Class: Metabolism > Energy metabolism

Methane is metabolized principally by methanotrophs and methanogens in the global carbon cycle. Methanotrophs consume methane as the only source of carbon, while methanogens produce methane as a metabolic byproduct. Methylotrophs, which are microorganisms that can obtain energy for growth by oxidizing one-carbon compounds, such as methanol and methane, are situated between methanotrophs and methanogens. Methanogens can obtain energy for growth by converting a limited number of substrates to methane under anaerobic conditions. Three types of methanogenic pathways are known: CO2 to methane, methanol to methane, and acetate to methane. Methanogens use 2-mercaptoethanesulfonate (CoM; coenzyme M) as the terminal methyl carrier in methanogenesis and have four enzymes for CoM biosynthesis. Coenzyme B-Coenzyme M heterodisulfide reductase (Hdr), requiring for the final reaction steps of methanogenic pathway, is divided into two types: cytoplasmic HdrABC in most methanogens and membrane-bound HdrED in Methanosarcina species. In methanotrophs and methyltrophs methane is oxidized to form formaldehyde, which is at the diverging point for further oxidation to CO2 for energy source and assimilation for biosynthesis. There are three pathways that convert formaldehyde to C2 or C3 compounds: serine pathway, ribulose monophosphate pathway, and xylulose monophosphate pathway. The first two pathways are found in prokaryotes and the third is found in yeast. As a special case of methylotrophs, various amines can be used as carbon sources in trimethylamine metabolism.
